Polyketide sugar unit biosynthesis - Micromonospora tulbaghiae
KEGG pathway mtua00523
Organism: Micromonospora tulbaghiae (Prokaryotes > Bacteria > Actinomycetota > Micromonospora)
The steps and any description are KEGG's general ones. This genome's genes are matched to them by orthology.
Class: Metabolism > Metabolism of terpenoids and polyketides

dTDP-L-Rha biosynthesis, Glc-1P => dTDP-L-Rha (module M00793, complete in this genome)
1) D-Glucose 1-phosphate => dTDP-glucose. dTTP + D-Glucose 1-phosphate <=> Diphosphate + dTDP-glucose (R02328, EC 2.7.7.24). Catalysed by glucose-1-phosphate thymidylyltransferase: rfbA (CSH63_18640), rfbA (CSH63_21525).
2) dTDP-glucose => dTDP-4-oxo-6-deoxy-D-glucose. dTDP-glucose <=> dTDP-4-oxo-6-deoxy-D-glucose + H2O (R06513, EC 4.2.1.46). Catalysed by dTDP-glucose 4,6-dehydratase: rfbB (CSH63_18635), CSH63_26585.
3) dTDP-4-oxo-6-deoxy-D-glucose <=> dTDP-4-dehydro-beta-L-rhamnose (R06514, EC 5.1.3.13). Catalysed by dTDP-4-dehydrorhamnose 3,5-epimerase: CSH63_18645.
4) dTDP-4-dehydro-beta-L-rhamnose => dTDP-L-rhamnose. dTDP-L-rhamnose + NADP+ <=> dTDP-4-dehydro-beta-L-rhamnose + NADPH + H+ (R02777, EC 1.1.1.133). Catalysed by dTDP-4-dehydrorhamnose reductase: CSH63_13210, rfbD (CSH63_18630).

Further reactions
- dTDP-3,4-dioxo-2,6-dideoxy-D-glucose => dTDP-4-oxo-2,6-dideoxy-D-allose. dTDP-3,4-dioxo-2,6-dideoxy-D-glucose + NADPH + H+ <=> dTDP-4-oxo-2,6-dideoxy-D-allose + NADP+ (R11051, EC 1.1.1.-). Catalysed by NDP-hexose C3-ketoreductase / dTDP-4-oxo-2-deoxy-alpha-D-pentos-2-ene 2,3-reductase: CSH63_22665.
- dTDP-4-oxo-2-deoxy-alpha-D-pentos-2-ene => dTDP-4-oxo-2-deoxy-beta-L-xylose. dTDP-4-oxo-2-deoxy-alpha-D-pentos-2-ene + NADPH + H+ <=> dTDP-4-oxo-2-deoxy-beta-L-xylose + NADP+ (R11474, EC 1.1.1.-). Catalysed by NDP-hexose C3-ketoreductase / dTDP-4-oxo-2-deoxy-alpha-D-pentos-2-ene 2,3-reductase: CSH63_22665.

Modules complete in this genome
- dTDP-L-Rha biosynthesis, Glc-1P => dTDP-L-Rha (M00793)
